Pathway: Propanoate metabolism - Entomospira entomophila
KEGG pathway eet00640
Organism: Entomospira entomophila (Prokaryotes > Bacteria > Spirochaetota > Entomospira)
Derived from the reference map by orthology, which does not show that the pathway is active here.
Only part of this genome's gene assignments is listed here.
Class: Metabolism > Carbohydrate metabolism

[Reactions]
  Propanoyl-CoA <=> Propenoyl-CoA. Electron-transferring flavoprotein + Propanoyl-CoA <=> Reduced electron-transferring flavoprotein + Propenoyl-CoA (R04432, EC 1.3.8.1). Catalysed by butyryl-CoA dehydrogenase: PVA45_06315.
  Propanoyl phosphate <=> Propanoyl-CoA. Propanoyl-CoA + Orthophosphate <=> Propanoyl phosphate + CoA (R00921, EC 2.3.1.8). Catalysed by phosphate acetyltransferase: pta (PVA45_05770).
  Propanoate <=> Propanoyl-CoA. Acetyl-CoA + Propanoate <=> Acetate + Propanoyl-CoA (R00928, EC 2.8.3.1). Catalysed by propionate CoA-transferase: PVA45_06325.
  (S)-Lactate <=> Lactoyl-CoA. Lactoyl-CoA + Propanoate <=> (S)-Lactate + Propanoyl-CoA (R01449, EC 2.8.3.1). Catalysed by propionate CoA-transferase: PVA45_06325.
